Organism: Kaustia mangrovi R1DC25, genome GCF_015482775.1 (Alphaproteobacteria); 11 of 12 orthologous groups of one pathway present.

- MetL1, Aspartate kinase (COG0527; EC 2.7.2.4): HW532_RS10350 (WP_213164287.1, 420 aa)
  L-aspartate + ATP = 4-phospho-L-aspartate + ADP
- Asd, Aspartate-semialdehyde dehydrogenase (COG0136; EC 1.2.1.11): HW532_RS10550 (WP_213164324.1, 345 aa)
  L-aspartate 4-semialdehyde + phosphate + NADP(+) = 4-phospho-L-aspartate + NADPH + H(+)
- DapA, 4-hydroxy-tetrahydrodipicolinate synthase (COG0329; EC 4.3.3.7): HW532_RS00720 (WP_213162608.1, 300 aa), HW532_RS03155 (WP_213164398.1, 292 aa), HW532_RS06650 (WP_213163641.1, 311 aa), HW532_RS06680 (WP_213163645.1, 309 aa), HW532_RS13345 (WP_213160948.1, 315 aa), HW532_RS16355 (WP_213161484.1, 304 aa), HW532_RS16440 (WP_213161500.1, 306 aa)
  L-aspartate 4-semialdehyde + pyruvate = (2S,4S)-4-hydroxy-2,3,4,5-tetrahydrodipicolinate + H2O + H(+)
- DapB, 4-hydroxy-tetrahydrodipicolinate reductase (COG0289; EC 1.17.1.8): HW532_RS13170 (WP_213160917.1, 271 aa)
  (1) (S)-2,3,4,5-tetrahydrodipicolinate + NAD(+) + H2O = (2S,4S)-4-hydroxy-2,3,4,5-tetrahydrodipicolinate + NADH + H(+). (2) (S)-2,3,4,5-tetrahydrodipicolinate + NADP(+) + H2O = (2S,4S)-4-hydroxy-2,3,4,5-tetrahydrodipicolinate + NADPH + H(+)
- DapD, Tetrahydrodipicolinate N-succinyltransferase (COG2171; EC 2.3.1.117): HW532_RS14790 (WP_213161200.1, 280 aa)
  (S)-2,3,4,5-tetrahydrodipicolinate + succinyl-CoA + H2O = (S)-2-succinylamino-6-oxoheptanedioate + CoA
- AbgB, N-acetyldiaminopimelate deacetylase (COG1473; EC 3.5.1.47): HW532_RS14060 (WP_213161068.1, 395 aa), HW532_RS14400 (WP_213164587.1, 470 aa), HW532_RS14505 (WP_213161148.1, 396 aa), HW532_RS18960 (WP_213161962.1, 530 aa), HW532_RS19595 (WP_213162074.1, 529 aa)
  N-acetyl-(2S,6S)-2,6-diaminopimelate + H2O = (2S,6S)-2,6-diaminopimelate + acetate
- DapF, Diaminopimelate epimerase (COG0253; EC 5.1.1.7): HW532_RS06250 (WP_213163568.1, 292 aa)
  (2S,6S)-2,6-diaminopimelate = meso-2,6-diaminopimelate
- LysA, Diaminopimelate decarboxylase (COG0019; EC 4.1.1.20): HW532_RS00575 (WP_213162584.1, 411 aa), HW532_RS06170 (WP_213163552.1, 423 aa)
  meso-2,6-diaminopimelate + H(+) = L-lysine + CO2
- ARO8, 2-aminoadipate aminotransferase (COG1167; EC 2.6.1.39): HW532_RS02110 (WP_213162842.1, 469 aa), HW532_RS02955 (WP_246479473.1, 503 aa), HW532_RS03550 (WP_213163097.1, 471 aa), HW532_RS10495 (WP_213164314.1, 456 aa), HW532_RS10930 (WP_213160515.1, 463 aa), HW532_RS15100 (WP_213161256.1, 472 aa), HW532_RS18910 (WP_213161952.1, 485 aa), HW532_RS20065 (WP_213162155.1, 494 aa)
  L-2-aminoadipate + 2-oxoglutarate = 2-oxoadipate + L-glutamate
- LysX, LysW-2-aminoadipate ligase (COG0189; EC 6.3.2.43): HW532_RS03175 (WP_213163025.1, 317 aa), HW532_RS12370 (WP_213160778.1, 316 aa), HW532_RS15505 (WP_213161328.1, 485 aa)
  [amino-group carrier protein]-C-terminal-L-glutamate + L-2-aminoadipate + ATP = [amino-group carrier protein]-C-terminal-N-(1,4-dicarboxybutan-1-yl)-L-glutamine + ADP + phosphate + H(+)
- Saccharopine reductase, EC 1.5.1.10 (COG1748): HW532_RS08390 (WP_213163948.1, 366 aa)
Not found in this genome: Lys2b (COG3320)

Pathway or system: Lysine biosynthesis.
